# Arginine biosynthesis - Paracoccus aminovorans
KEGG pathway pamn00220
Organism: Paracoccus aminovorans (Prokaryotes > Bacteria > Alphaproteobacteria > Paracoccus)
Genes are placed on KEGG's reference pathway by orthology. The organism may not use every step.
Class: Metabolism > Amino acid metabolism

## Ornithine biosynthesis, glutamate => ornithine (module M00028, complete in this genome)
1) L-Glutamate => N-Acetyl-L-glutamate. Acetyl-CoA + L-Glutamate <=> CoA + N-Acetyl-L-glutamate (R00259, EC 2.3.1.1). Catalysed by glutamate N-acetyltransferase / amino-acid N-acetyltransferase: JCM7685_0312; N-acetylglutamate synthase: JCM7685_0833.
2) N-Acetyl-L-glutamate => N-Acetyl-L-glutamate 5-phosphate. ATP + N-Acetyl-L-glutamate <=> ADP + N-Acetyl-L-glutamate 5-phosphate (R02649, EC 2.7.2.8). Catalysed by acetylglutamate kinase: argB (JCM7685_2307).
3) N-Acetyl-L-glutamate 5-phosphate => N-Acetyl-L-glutamate 5-semialdehyde. N-Acetyl-L-glutamate 5-semialdehyde + Orthophosphate + NADP+ <=> N-Acetyl-L-glutamate 5-phosphate + NADPH + H+ (R03443, EC 1.2.1.38). Catalysed by N-acetyl-gamma-glutamyl-phosphate reductase: argC (pAMV3p0312).
4) N-Acetyl-L-glutamate 5-semialdehyde => N-Acetylornithine. N-Acetylornithine + 2-Oxoglutarate <=> N-Acetyl-L-glutamate 5-semialdehyde + L-Glutamate (R02283, EC 2.6.1.11). Catalysed by acetylornithine/N-succinyldiaminopimelate aminotransferase: argD (JCM7685_0768).
5) N-Acetylornithine <=> L-Ornithine. N-Acetylornithine + L-Glutamate <=> L-Ornithine + N-Acetyl-L-glutamate (R02282, EC 2.3.1.35). Catalysed by glutamate N-acetyltransferase / amino-acid N-acetyltransferase: JCM7685_0312.

## Arginine biosynthesis, ornithine => arginine (module M00844, complete in this genome)
1) Carbamoyl phosphate + L-Ornithine => L-Citrulline. Carbamoyl phosphate + L-Ornithine <=> Orthophosphate + L-Citrulline (R01398, EC 2.1.3.3). Catalysed by ornithine carbamoyltransferase: argF (JCM7685_0770).
2) L-Citrulline + L-Aspartate => N-(L-Arginino)succinate. ATP + L-Citrulline + L-Aspartate <=> AMP + Diphosphate + N-(L-Arginino)succinate (R01954, EC 6.3.4.5). Catalysed by argininosuccinate synthase: argG (JCM7685_0714).
3) N-(L-Arginino)succinate => L-Arginine + Fumarate. N-(L-Arginino)succinate <=> Fumarate + L-Arginine (R01086, EC 4.3.2.1). Catalysed by argininosuccinate lyase: argH (JCM7685_0790).

## Ornithine-ammonia cycle (module M00978, partly present)
1) Ammonia => L-Glutamine. ATP + L-Glutamate + Ammonia <=> ADP + Orthophosphate + L-Glutamine (R00253, EC 6.3.1.2). Catalysed by glutamine synthetase: glnA (JCM7685_1149), JCM7685_1494, JCM7685_1794, gmaS (pAMV1p0109).
2) L-Glutamine => Carbamoyl phosphate. 2 ATP + L-Glutamine + HCO3- + H2O <=> 2 ADP + Orthophosphate + L-Glutamate + Carbamoyl phosphate (R00575, EC 6.3.5.5). Catalysed by carbamoyl-phosphate synthase large subunit: JCM7685_1262; carbamoyl-phosphate synthase small subunit: carA (JCM7685_0943).
3) Carbamoyl phosphate => L-Citrulline. Reaction R01398 (argF), as in step 1 of module M00844.
4) L-Citrulline => N-(L-Arginino)succinate. Reaction R01954 (argG), as in step 2 of module M00844.
5) N-(L-Arginino)succinate => L-Arginine. Reaction R01086 (argH), as in step 3 of module M00844.
6) L-Arginine => CO2 + Ammonia. Reaction R13308. No gene is listed for this step.

## Further reactions
L-Arginine => L-Ornithine + Urea. L-Arginine + H2O <=> L-Ornithine + Urea (R00551, EC 3.5.3.1). Catalysed by arginase: JCM7685_2578, arcA (pAMV3p0336).
L-Glutamate <=> Ammonia. L-Glutamate + NAD+ + H2O <=> 2-Oxoglutarate + Ammonia + NADH + H+ (R00243, EC 1.4.1.3). Catalysed by glutamate dehydrogenase (NAD(P)+): JCM7685_1370.
L-Glutamate <=> Ammonia. L-Glutamate + NADP+ + H2O <=> 2-Oxoglutarate + Ammonia + NADPH + H+ (R00248, EC 1.4.1.3, 1.4.1.4). Catalysed by glutamate dehydrogenase (NAD(P)+): JCM7685_1370; glutamate dehydrogenase (NADP+): gdhA (JCM7685_1438).
L-Glutamine => Ammonia. L-Glutamine + H2O <=> L-Glutamate + Ammonia (R00256, EC 3.5.1.2, 6.3.5.5). Catalysed by carbamoyl-phosphate synthase large subunit: JCM7685_1262; carbamoyl-phosphate synthase small subunit: carA; phosphoribosylformylglycinamidine synthase subunit PurQ / glutaminase: JCM7685_2474.
2-Oxoglutarate => L-Glutamate. L-Aspartate + 2-Oxoglutarate <=> Oxaloacetate + L-Glutamate (R00355, EC 2.6.1.1). Catalysed by aspartate aminotransferase: JCM7685_1953; aspartate aminotransferase: tyrB (JCM7685_0506).

## Modules complete in this genome
Ornithine biosynthesis, glutamate => ornithine (M00028)
Arginine biosynthesis, ornithine => arginine (M00844)
